N-acetylneuraminate degradation in Aliivibrio wodanis

Class: Amino-sugar metabolism. Proteins placed by automatic annotation (unreviewed entries).

Sub-pathway: D-fructose 6-phosphate from N-acetylneuraminate
Step 5 of 5: glucosamine-6-phosphate deaminase (EC 3.5.99.6). Genes: nagB (AWOD_I_0244, A0A090KFD9)
  alpha-D-glucosamine 6-phosphate + H2O = beta-D-fructose 6-phosphate + NH4(+) [RHEA:12172]
